Galactose metabolism in Thiobacillus denitrificans RG
Subsystem of EMBL GEMs Thiobacillus denitrificans RG, a genome-scale metabolic model of Thiobacillus denitrificans RG. It holds 3 reactions and 1 gene.
The model file names no subsystems; reactions are grouped by the subsystem or pathway that their identifiers have in BiGG, VMH, KEGG or MetaCyc, so a group may be only a fragment of its pathway.

reaction | equation | compartment | EC | gene rule | PMID
Galactose 1 phosphate uridylyltransferase | Alpha-D-Galactose 1-phosphate + H+ + UTP <=> Diphosphate + UDPgalactose | cytosol | 2.7.7.64 | WP_059751423.1 | -
Beta-glucuronidase (tryptophanyl) | H2O + Tryptophanyl-beta-D-glucuronide => D-Glucuronate + H+ + L-Tryptophan | cytosol | - | - | -
Glucuronosyltransferase (tryptophanyl) | L-Tryptophan + UDP-D-glucuronate <=> UDP + Tryptophanyl-beta-D-glucuronide | cytosol | - | - | -